Purine biosynthesis in Candidatus Tachikawaea gelatinosa UwTKB

Genome GCF_000828815.1 (Gammaproteobacteria); 15 of 20 orthologous groups present.

- PurF, Glutamine phosphoribosylpyrophosphate amidotransferase (COG0034; EC 2.4.2.14): TGUWTKB_RS01040 (WP_041062677.1, 508 aa)
  5-phospho-beta-D-ribosylamine + L-glutamate + diphosphate = 5-phospho-alpha-D-ribose 1-diphosphate + L-glutamine + H2O
- PurD, Phosphoribosylamine-glycine ligase (COG0151; EC 6.3.4.13): TGUWTKB_RS01850 (WP_041063014.1, 426 aa)
  5-phospho-beta-D-ribosylamine + glycine + ATP = N(1)-(5-phospho-beta-D-ribosyl)glycinamide + ADP + phosphate + H(+)
- PurT, Formate-dependent phosphoribosylglycinamide formyltransferase (COG0027; EC 2.1.2.-): TGUWTKB_RS02580 (WP_041063304.1, 394 aa)
- PurL1, Phosphoribosylformylglycinamidine (FGAM) synthase, synthetase domain (COG0046; EC 6.3.5.3): TGUWTKB_RS01545 (WP_041062875.1, 1300 aa)
  N(2)-formyl-N(1)-(5-phospho-beta-D-ribosyl)glycinamide + L-glutamine + ATP + H2O = 2-formamido-N(1)-(5-O-phospho-beta-D-ribosyl)acetamidine + L-glutamate + ADP + phosphate + H(+)
- PurL2, Phosphoribosylformylglycinamidine (FGAM) synthase, glutamine amidotransferase domain (COG0047; EC 6.3.5.3): TGUWTKB_RS01545 (WP_041062875.1, 1300 aa)
  N(2)-formyl-N(1)-(5-phospho-beta-D-ribosyl)glycinamide + L-glutamine + ATP + H2O = 2-formamido-N(1)-(5-O-phospho-beta-D-ribosyl)acetamidine + L-glutamate + ADP + phosphate + H(+)
- PurM, Phosphoribosylaminoimidazole (AIR) synthetase (COG0150; EC 6.3.3.1): TGUWTKB_RS00910 (WP_041062621.1, 340 aa)
  2-formamido-N(1)-(5-O-phospho-beta-D-ribosyl)acetamidine + ATP = 5-amino-1-(5-phospho-beta-D-ribosyl)imidazole + ADP + phosphate + H(+)
- PurK, Phosphoribosylaminoimidazole carboxylase (NCAIR synthetase) (COG0026; EC 6.3.4.18): TGUWTKB_RS02585 (WP_041063305.1, 359 aa)
  5-amino-1-(5-phospho-beta-D-ribosyl)imidazole + hydrogencarbonate + ATP = 5-carboxyamino-1-(5-phospho-D-ribosyl)imidazole + ADP + phosphate + 2 H(+)
- PurE, Phosphoribosylcarboxyaminoimidazole (NCAIR) mutase (COG0041; EC 5.4.99.18): TGUWTKB_RS02590 (WP_041063306.1, 169 aa)
  5-carboxyamino-1-(5-phospho-D-ribosyl)imidazole + H(+) = 5-amino-1-(5-phospho-D-ribosyl)imidazole-4-carboxylate
- PurC, Phosphoribosylaminoimidazole-succinocarboxamide (SAICAR) synthase (COG0152; EC 6.3.2.6): TGUWTKB_RS02990 (WP_041063398.1, 236 aa)
  5-amino-1-(5-phospho-D-ribosyl)imidazole-4-carboxylate + L-aspartate + ATP = (2S)-2-[5-amino-1-(5-phospho-beta-D-ribosyl)imidazole-4-carboxamido]succinate + ADP + phosphate + 2 H(+)
- PurB, Adenylosuccinate lyase (COG0015; EC 4.3.2.2): TGUWTKB_RS03225 (WP_041063454.1, 455 aa)
  (1) N(6)-(1,2-dicarboxyethyl)-AMP = fumarate + AMP. (2) (2S)-2-[5-amino-1-(5-phospho-beta-D-ribosyl)imidazole-4-carboxamido]succinate = 5-amino-1-(5-phospho-beta-D-ribosyl)imidazole-4-carboxamide + fumarate
- PurH, Phosphoribosylaminoimidazolecarboxamide formyltransferase (AICAR transformylase) (COG0138; EC 2.1.2.3): TGUWTKB_RS01845 (WP_041063012.1, 521 aa)
  (6R)-10-formyltetrahydrofolate + 5-amino-1-(5-phospho-beta-D-ribosyl)imidazole-4-carboxamide = 5-formamido-1-(5-phospho-D-ribosyl)imidazole-4-carboxamide + (6S)-5,6,7,8-tetrahydrofolate
- PurA, Adenylosuccinate synthase (COG0104; EC 6.3.4.4): TGUWTKB_RS00200 (WP_041062306.1, 432 aa)
  IMP + L-aspartate + GTP = N(6)-(1,2-dicarboxyethyl)-AMP + GDP + phosphate + 2 H(+)
- GuaB, IMP dehydrogenase/GMP reductase (COG0516; EC 1.1.1.205): TGUWTKB_RS00345 (WP_041062367.1, 488 aa)
  IMP + NAD(+) + H2O = XMP + NADH + H(+)
- GuaA1, GMP synthase, glutamine amidotransferase domain (COG0518; EC 6.3.5.2): TGUWTKB_RS00340 (WP_041062364.1, 531 aa)
  XMP + L-glutamine + ATP + H2O = GMP + L-glutamate + AMP + diphosphate + 2 H(+)
- GuaA2, GMP synthase, PP-ATPase domain/subunit (COG0519; EC 6.3.5.2): TGUWTKB_RS00340 (WP_041062364.1, 531 aa)
  XMP + L-glutamine + ATP + H2O = GMP + L-glutamate + AMP + diphosphate + 2 H(+)
Not found in this genome: PurN (COG0299), PurU (COG0788), PurS (COG1828), PurP (COG1759), PurO (COG3363)
